Alginate biosynthesis in Amycolatopsis suaedae

Class: Glycan biosynthesis. Proteins placed by automatic annotation (unreviewed entries).

Other members. Genes: EWH70_22155 (A0A4Q7J4C9)
